Organism: Chlamydiifrater volucris, genome GCF_902806995.1 (Chlamydiota); 2 of 5 orthologous groups of one pathway present.

- GcvH, Glycine cleavage system protein H (lipoate-binding) (COG0509): KJA62_RS02685 (WP_213318486.1, 120 aa)
- Lpd, Dihydrolipoyl dehydrogenase (COG1249; EC 1.8.1.4): KJA62_RS05140 (WP_213318920.1, 461 aa)
  N(6)-[(R)-dihydrolipoyl]-L-lysyl-[protein] + NAD(+) = N(6)-[(R)-lipoyl]-L-lysyl-[protein] + NADH + H(+)
Not found in this genome: GcvP1 (COG0403), GcvP2 (COG1003), GcvT (COG0404)

Pathway or system: Glycine cleavage.
